Malonyl-CoA biosynthesis in Lederbergia lenta

Class: Lipid metabolism. Proteins placed by automatic annotation (unreviewed entries).

Sub-pathway: malonyl-CoA from acetyl-CoA
Step 1 of 1: biotin carboxylase (EC 6.3.4.14). Genes: accC (NCTC4824_01758, A0A2X4WBJ2)
  N(6)-biotinyl-L-lysyl-[protein] + hydrogencarbonate + ATP = N(6)-carboxybiotinyl-L-lysyl-[protein] + ADP + phosphate + H(+) [RHEA:13501]
Step 1 of 1: acetyl-CoA carboxytransferase (EC 2.1.3.15). Genes: accA (NCTC4824_01392, A0A2X4VX47), accD (NCTC4824_01391, A0A2X4W4K0)
  N(6)-carboxybiotinyl-L-lysyl-[protein] + acetyl-CoA = N(6)-biotinyl-L-lysyl-[protein] + malonyl-CoA [RHEA:54728]
